Phosphatidylethanolamine biosynthesis in Desulfosalsimonas propionicica

Class: Phospholipid metabolism. Proteins placed by automatic annotation (unreviewed entries).

Sub-pathway: phosphatidylethanolamine from CDP-diacylglycerol
Step 2 of 2: phosphatidylserine decarboxylase (EC 4.1.1.65). Genes: psd (HNR65_000922, A0A7W0C7J3)
  a 1,2-diacyl-sn-glycero-3-phospho-L-serine + H(+) = a 1,2-diacyl-sn-glycero-3-phosphoethanolamine + CO2 [RHEA:20828]
